Target: C5h9orf43
Organism: Rattus norvegicus (translated from human by orthology)
Evidence: text mining, prediction, high-throughput screens or automatic expansion of pathway diagrams; not curated as such by hand
Identifier: E9PT13

Text-mined or predicted regulation:
E2f4 regulates transcription of C5h9orf43 [HTRIdb, PAZAR, DoRothEA confidence D; PMID 17531812]
Transcription factors without a cited paper, each regulates transcription of C5h9orf43: Ets1, Fos, Foxp1, Tfap2c [PAZAR, DoRothEA confidence D]; Max [ENCODE-proximal]